3-deoxy-D-manno-octulosonate biosynthesis in Paraburkholderia acidiphila

Class: Carbohydrate biosynthesis. Proteins placed by automatic annotation (unreviewed entries).

Sub-pathway: 3-deoxy-D-manno-octulosonate from D-ribulose 5-phosphate
Step 2 of 3: 3-deoxy-8-phosphooctulonate synthase (EC 2.5.1.55). Genes: kdsA (FAZ97_05755, A0A7Z2G3P3)
  D-arabinose 5-phosphate + phosphoenolpyruvate + H2O = 3-deoxy-alpha-D-manno-2-octulosonate-8-phosphate + phosphate [RHEA:14053]
